AMP biosynthesis via de novo pathway in Dyella dinghuensis

Class: Purine metabolism. Proteins placed by automatic annotation (unreviewed entries).

Sub-pathway: AMP from IMP
Step 1 of 2: adenylosuccinate synthase (EC 6.3.4.4). Genes: purA (EKH79_01195, A0A432LYB6)
  IMP + L-aspartate + GTP = N(6)-(1,2-dicarboxyethyl)-AMP + GDP + phosphate + 2 H(+) [RHEA:15753]
Step 2 of 2: adenylosuccinate lyase (EC 4.3.2.2). Genes: EKH79_05565 (A0A432LVS1)
  (2S)-2-[5-amino-1-(5-phospho-beta-D-ribosyl)imidazole-4-carboxamido]succinate = 5-amino-1-(5-phospho-beta-D-ribosyl)imidazole-4-carboxamide + fumarate [RHEA:23920]
  N(6)-(1,2-dicarboxyethyl)-AMP = fumarate + AMP [RHEA:16853]
